# Nucleotide excision repair - Prunus dulcis (almond)
KEGG pathway pdul03420
Organism: Prunus dulcis (almond) (Eukaryotes > Plants > Eudicots > Rose family)
The steps and any description are KEGG's general ones. This genome's genes are matched to them by orthology.
Only part of this genome's gene assignments is listed here.
Class: Genetic Information Processing > Replication and repair

[Genes]
  117627021: cyclin-dependent kinase D-3 [K02202; EC 2.7.11.22, 2.7.11.23]
  117631188: DNA polymerase epsilon catalytic subunit A-like isoform X1 [K02324; EC 2.7.7.7]
  117636765: DNA polymerase epsilon subunit B-like isoform X1 [K02325; EC 2.7.7.7]
  117632287: DNA polymerase epsilon subunit 3 [K02326; EC 2.7.7.7]
  117625967: DNA polymerase delta catalytic subunit isoform X1 [K02327; EC 2.7.7.7]
  117634534: DNA polymerase delta subunit 2 [K02328]
  117624846: DNA polymerase I B, chloroplastic/mitochondrial-like [K02335; EC 2.7.7.7]
  117624869: DNA polymerase I B, chloroplastic/mitochondrial-like [K02335; EC 2.7.7.7]
  117634445: DNA-directed RNA polymerase II subunit RPB1 [K03006; EC 2.7.7.6]
  117616777: DNA-directed RNA polymerases I, II, and III subunit RPABC5 [K03007]
  117637382: DNA-directed RNA polymerase II subunit RPB11 [K03008]
  117624347: DNA-directed RNA polymerase II subunit RPB2 isoform X1 [K03010; EC 2.7.7.6]
  117636341: DNA-directed RNA polymerase II subunit RPB3 [K03011]
  117624690: DNA-directed RNA polymerase II subunit RPB7 [K03015]
  117623433: DNA-directed RNA polymerase II subunit RPB9 [K03017]
  117632813: transcription initiation factor TFIIH subunit 2 [K03142]
  117616745: transcription initiation factor TFIIH subunit 3 [K03143]
  117624429: transcription initiation factor TFIIH subunit 4 [K03144]
  117624796: DNA polymerase delta subunit 3 [K03504]
  117618806: DNA polymerase delta subunit 4 [K03505]
  117617435: RING-box protein 1a-like [K03868; EC 2.3.2.32]
  117619981: RING-box protein 1a [K03868; EC 2.3.2.32]
  117632465: cyclin-H1-1-like isoform X1 [K06634]
  117628221: replication protein A 70 kDa DNA-binding subunit A [K07466]
  117628463: replication protein A 70 kDa DNA-binding subunit B [K07466]
  117635685: replication protein A 70 kDa DNA-binding subunit A [K07466]
  117631472: DNA damage-binding protein 2 [K10140]
  117614948: DNA excision repair protein ERCC-8 [K10570]
  117624304: cullin-4 [K10609]
  117624163: DNA damage-binding protein 1 [K10610]
  117634940: replication factor A3 [K10740]
  117632347: DNA ligase 1-like [K10747; EC 6.5.1.1, 6.5.1.6, 6.5.1.7]
  117636815: replication factor C subunit 1 [K10754]
  117616751: replication factor C subunit 3-like [K10756]
  117618149: replication factor C subunit 3-like [K10756]
  117635445: uncharacterized protein LOC117635445 [K10756]
  117622065: xeroderma pigmentosum group C-complementing protein [K10838]
  117621663: ubiquitin receptor RAD23d-like [K10839]
  117622706: ubiquitin receptor RAD23b isoform X1 [K10839]
  117638743: DNA excision repair protein ERCC-6 [K10841]
  117636110: CDK-activating kinase assembly factor MAT1 [K10842]
  117628022: general transcription and DNA repair factor IIH helicase subunit XPB1 [K10843; EC 5.6.2.4]
  117638867: general transcription and DNA repair factor IIH helicase subunit XPD [K10844; EC 5.6.2.3]
  117629349: TFIIH basal transcription factor complex TTD-A subunit [K10845]
  117621223: DNA excision repair protein ERCC-5 [K10846]
  117627277: DNA excision repair protein ERCC-4 [K10848; EC 3.1.-.-]
  117633195: DNA excision repair protein ERCC-1 [K10849]
  117619610: UV-stimulated scaffold protein A [K23720]
